EMBL GEMs Massiliomicrobiota timonensis SN16: Fatty acid synthesis
Organism: Massiliomicrobiota timonensis SN16
3 reactions.
The model file names no subsystems; reactions are grouped by the subsystem or pathway that their identifiers have in BiGG, VMH, KEGG or MetaCyc, so a group may be only a fragment of its pathway.

1. Fatty acid biosynthesis (n-C14:0) (FASC140ACP)
   Dodecanoyl-ACP (n-C12:0ACP) + 3 H+ + Malonyl-[acyl-carrier protein] + 2 Nicotinamide adenine dinucleotide phosphate - reduced → Acyl carrier protein + CO2 + H2O + Myristoyl-ACP (n-C14:0ACP) + 2 Nicotinamide adenine dinucleotide phosphate  (cytosol)

2. Fatty acid biosynthesis (n-C16:1) (FASC161ACP)
   2 H+ + Malonyl-[acyl-carrier protein] + Myristoyl-ACP (n-C14:0ACP) + Nicotinamide adenine dinucleotide phosphate - reduced → Acyl carrier protein + CO2 + H2O + Cis-hexadec-9-enoyl-[acyl-carrier protein] (n-C16:1) + Nicotinamide adenine dinucleotide phosphate  (cytosol)

3. Fatty acid biosynthesis (n-C18:1) (FASC181ACP)
   2 H+ + Malonyl-[acyl-carrier protein] + Nicotinamide adenine dinucleotide phosphate - reduced + Palmitoyl-ACP (n-C16:0ACP) → Acyl carrier protein + CO2 + H2O + Nicotinamide adenine dinucleotide phosphate + Cis-octadec-11-enoyl-[acyl-carrier protein] (n-C18:1)  (cytosol)